Methylglyoxal degradation in Thalassolituus oleivorans MIL-1

Class: Secondary metabolite metabolism. Proteins placed by automatic annotation (unreviewed entries).

Sub-pathway: (R)-lactate from methylglyoxal
Step 1 of 2: lactoylglutathione lyase (EC 4.4.1.5). Genes: TOL_2364 (M5DS56)
  (R)-S-lactoylglutathione = methylglyoxal + glutathione [RHEA:19069]
Step 2 of 2: hydroxyacylglutathione hydrolase (EC 3.1.2.6). Genes: gloB (TOL_1975, M5E4F5)
  an S-(2-hydroxyacyl)glutathione + H2O = a 2-hydroxy carboxylate + glutathione + H(+) [RHEA:21864]
